Organism: Cardamine hirsuta
Source: MapMan bin assignment (PLAZA 5.0)

Genes assigned to this bin (2):
- CARHR113480
- CARHR231470

MapMan bin: Amino acid metabolism > biosynthesis > shikimate family > phenylalanine and tyrosine > prephenate aminotransferase (PPA-AT)
Identifier: 4.1.5.2.2
Parent bin: Amino acid metabolism > biosynthesis > shikimate family > phenylalanine and tyrosine
